# LOC104806816 targets

Organism: Tarenaya hassleriana
Source: PlantRegMap
Method: promoter scan with the factor's binding motif, no further support

Genes with the motif in their promoter (1927):
LOC104811499, LOC104822588, LOC104825483, LOC104817780, LOC104826718, LOC104817664, LOC104808590, LOC104814951, LOC104822680, LOC104808776, LOC104802338, LOC104799672, LOC104811109, LOC104826574, LOC104815756, LOC104802562, LOC104815945, LOC104812499, LOC104813692, LOC104811013, LOC104803287, LOC104810812, LOC104827749, LOC104799498, LOC104806987,
LOC104820724, LOC104820568, LOC104802753, LOC104827002, LOC104805714, LOC104813780, LOC104800344, LOC104814741, LOC104814542, LOC104827174, LOC104824423, LOC104818606, LOC104825965, LOC104812383, LOC104807101, LOC104798574, LOC104817297, LOC104814947, LOC104798861, LOC104799116, LOC104800629, LOC104805997, LOC104806035, LOC104801709, LOC104803429,
LOC104813014, LOC104817990, LOC104807403, LOC104800902, LOC104810594, LOC104825714, LOC104817675, LOC104812493, LOC104806756, LOC104802595, LOC104802739, LOC104822239, LOC104814916, LOC104824252, LOC104815655, LOC104804989, LOC104824266, LOC104817428, LOC104820769, LOC104822242, LOC104819085, LOC104823022, LOC104814006, LOC104817791, LOC104810939,
LOC104815938, LOC104820513, LOC104811624, LOC104819319, LOC104799189, LOC104822237, LOC104815295, LOC104800708, LOC104817826, LOC104802577, LOC104811557, LOC104808581, LOC104815548, LOC104811891, LOC104823157, LOC104804453, LOC104819641, LOC104798681, LOC104813061, LOC104820367, LOC104807586, LOC104814604, LOC104814313, LOC104814493, LOC104802630,
LOC104798860, LOC104827697, LOC104811086, LOC104812020, LOC104806757, LOC104815541, LOC104807363, LOC104818887, LOC104827477, LOC104800525, LOC104808972, LOC104825367, LOC104804275, LOC104803546, LOC104824165, LOC104808835, LOC104804787, LOC104818482, LOC104821314, LOC104815824, LOC104817480, LOC104827390, LOC104812601, LOC104806201, LOC104811734,
LOC104808934, LOC104809117, LOC104798338, LOC104802099, LOC104825620, LOC104801118, LOC104827730, LOC104819250, LOC104815917, LOC104807031, LOC104806053, LOC104809825, LOC104800957, LOC104803797, LOC104814902, LOC104825510, LOC104827124, LOC104802567, LOC104816407, LOC104813400, LOC104821955, LOC104821752, LOC104810297, LOC104814352, LOC104814441,
LOC104820180, LOC104814839, LOC104822118, LOC104798582, LOC104803963, LOC104804523, LOC104802209, LOC104805799, LOC104824857, LOC104817973, LOC104814926, LOC104823054, LOC104808362, LOC104798836, LOC104804817, LOC104816674, LOC104825236, LOC104812006, LOC104802148, LOC104814350, LOC104808545, LOC104799907, LOC104809988, LOC104814655, LOC104823110,
LOC104824755, LOC104819654, LOC104807847, LOC104820590, LOC104813274, LOC104825815, LOC104811522, LOC104826342, LOC104798834, LOC104808378, LOC104824971, LOC104798696, LOC104819325, LOC104805324, LOC104810973, LOC104799777, LOC104818821, LOC104805453, LOC104814213, LOC104810588, LOC104809495, LOC104803288, LOC104823508, LOC104826938, LOC104826462,
LOC104807263, LOC104809767, LOC104801999, LOC104822816, LOC104820599, LOC104802381, LOC104822752, LOC104823654, LOC104802606, LOC104823121, LOC104803387, LOC104824249, LOC104826594, LOC104826504, LOC104816903, LOC104827436, LOC104821350, LOC104804625, LOC104821063, LOC104817071, LOC104813054, LOC104809664, LOC104808567, LOC104801238, LOC104806884,
LOC104820006, LOC104802988, LOC104821784, LOC104813246, LOC104800113, LOC104809527, LOC104814143, LOC104824752, LOC104826545, LOC104805972, LOC104810322, LOC104800403, LOC104821465, LOC104821198, LOC104825498, LOC104818987, LOC104817338, LOC104813923, LOC104827325, LOC104818048, LOC104826138, LOC104805378, LOC104825616, LOC104805063, LOC104813088,
LOC104812086, LOC104825174, LOC104817993, LOC104805768, LOC104798699, LOC104809444, LOC104799709, LOC104806497, LOC104820589, LOC104802614, LOC104825961, LOC104800364, LOC104802952, LOC104808011, LOC104807814, LOC104820026, LOC104820141, LOC104825010, LOC104811144, LOC104822255, LOC104800472, LOC104805502, LOC104812206, TRNAR-UCU, LOC104799186,
LOC104802642, LOC104820277, LOC104813216, LOC104798993, LOC104811113, LOC104806452, LOC104801043, LOC104814127, LOC104825963, LOC104818525, LOC104811267, LOC104811322, LOC104825913, LOC104808856, LOC104824502, LOC104801408, LOC104812709, LOC104818528, LOC104802276, LOC104819377, LOC104804538, LOC104809357, LOC104807794, LOC104810040, LOC104820684,
LOC104815093, LOC104806793, LOC104804660, LOC104806258, LOC104821881, LOC104817102, LOC104809769, LOC104818129, LOC104811326, LOC104822152, LOC104826149, LOC104804052, LOC104798523, LOC104823526, LOC104804649, LOC104807157, LOC104800187, LOC104817949, LOC104821345, LOC104800265, LOC104822606, LOC104826209, LOC104818210, LOC104806758, LOC104825877,
LOC104805007, LOC104799621, LOC104816314, LOC104799157, LOC104801053, LOC104822757, LOC104816993, LOC104800303, LOC104823998, LOC104815705, LOC104800880, LOC104804092, LOC104823283, LOC104817493, LOC104816062, LOC104800755, LOC104808274, LOC104821157, LOC104825287, LOC104798668, LOC104825347, LOC104817229, LOC104811451, LOC104821113, LOC104810870,
LOC104817482, LOC104819237, LOC104805571, LOC104819326, LOC104825356, LOC104820766, LOC104819180, LOC104810213, LOC104821309, LOC104805096, LOC104817206, LOC104814488, LOC104801809, LOC104811098, LOC104809005, LOC104821570, LOC104822928, LOC104803421, LOC104812824, LOC104820629, LOC104811134, LOC104810403, LOC104805005, LOC104813436, LOC104818964,
LOC104810376, LOC104800922, LOC104800385, LOC104810757, LOC104798516, LOC104812726, LOC104802132, LOC104814808, LOC104811481, LOC104803269, LOC104820265, LOC104821659, LOC104820325, LOC104805592, LOC104810083, LOC104826006, LOC104812781, LOC104817596, LOC104824669, LOC104808152, LOC104813473, LOC104815477, LOC104809691, LOC104826794, LOC104818544,
LOC104810494, LOC104825959, LOC104803465, LOC104827757, LOC104802716, LOC104802714, LOC104824393, LOC104815292, TRNAL-CAA, LOC104809842, LOC104815925, LOC104816176, LOC104800474, LOC104806055, LOC104820012, LOC104816043, LOC104811434, LOC104820991, LOC104821315, LOC104818935, LOC104820762, LOC104799158, LOC104800854, LOC104821177, LOC104798555,
LOC104803224, LOC104806570, LOC104798940, LOC104799424, LOC104826276, LOC104823090, LOC104806404, LOC104805142, LOC104810732, LOC104823112, LOC104816995, LOC104811730, LOC104826137, LOC104822178, TRNAL-AAG, LOC104824761, LOC104806128, LOC104816064, LOC104802516, LOC104824788, LOC104817835, LOC104813019, LOC104827571, LOC104805653, LOC104807107,
LOC104801958, LOC104825956, LOC104814857, LOC104804376, LOC104799999, LOC104804642, LOC104827743, LOC104816093, LOC104803414, LOC104799766, LOC104813960, LOC104819994, LOC104816018, LOC104801020, LOC104816740, LOC104825200, LOC104802292, LOC104801060, LOC104819636, LOC104802216, LOC104802554, LOC104807868, LOC104804983, LOC104800261, LOC104806623,
LOC104824429, LOC104817041, LOC104826343, LOC104821131, LOC104820990, TRNAT-UGU, LOC104812780, LOC104804504, LOC104814232, LOC104810282, LOC104802308, LOC104809003, LOC104812395, LOC104827106, LOC104808849, LOC104804553, LOC104822997, LOC104807420, LOC104817353, LOC104809439, LOC104803050, LOC104827402, LOC104798783, LOC104810439, LOC104800415,
LOC104819945, LOC104799891, LOC104821134, LOC104804942, LOC104803779, LOC104814658, LOC104803509, LOC104802478, LOC104807880, LOC104798567, LOC104801683, LOC104801441, LOC104800771, LOC104801146, LOC104819620, LOC104815461, LOC104799340, LOC104827602, LOC104812557, LOC104811190, LOC104826916, LOC104805726, LOC104814812, LOC104798603, LOC104816649,
LOC104800151, LOC104816029, LOC104821339, LOC104822247, LOC104803085, LOC104803342, LOC104810401, LOC104820153, LOC104806485, LOC104821013, LOC104801929, LOC104825744, LOC104812577, LOC104813361, LOC104814805, LOC104808878, LOC104815582, LOC104810247, LOC104806101, LOC104821811, LOC104825770, LOC104822079, LOC104822803, LOC104810198, LOC104820741,
LOC104806901, LOC104826727, LOC104799574, LOC104821557, LOC104824661, LOC104814862, LOC104822067, LOC104818529, LOC104800003, LOC104811245, LOC104805008, LOC104820735, LOC104799670, LOC104817439, LOC104814468, LOC104822021, LOC104801180, LOC104810065, LOC104817787, LOC104803553, LOC104804047, LOC104809169, LOC104820446, LOC104817646, LOC104807579,
LOC104808792, LOC104803189, LOC104817613, LOC104805579, LOC104798682, LOC104800276, LOC104801952, LOC104824709, LOC104810510, LOC104801904, LOC104803418, LOC104824784, LOC104817405, LOC104807872, LOC104827617, LOC104817481, LOC104819906, LOC104827333, LOC104817447, LOC104825889, LOC104826984, LOC104826454, LOC104821850, LOC104822616, LOC104820211,
LOC104818524, LOC104808256, LOC104804973, LOC104814047, LOC104822784, LOC104819392, LOC104811090, LOC104827037, LOC104807030, LOC104798538, LOC104807679, LOC104804120, LOC104803186, LOC104816449, LOC104802640, LOC104800118, LOC104823736, LOC104808496, LOC104822637, LOC104807591, TRNAQ-CUG, LOC104820087, LOC104816000, LOC104815042, LOC104821590,
LOC104800940, LOC104818885, LOC104814128, LOC104821299, LOC104814645, LOC104816365, LOC104827045, LOC104806066, LOC104804963, LOC104824125, LOC104818065, LOC104806337, LOC104812043, LOC104816252, LOC104808732, LOC104799657, LOC104801943, LOC104801231, LOC104798599, LOC104800752, LOC104824888, LOC104800913, LOC104803891, LOC104809186, LOC104817837,
LOC104825410, LOC104810580, LOC104810314, LOC104800557, LOC104815494, LOC104812896, LOC104813578, LOC104806088, LOC104808162, LOC104798961, LOC104821276, LOC104813669, LOC104805557, LOC104809471, LOC104820034, LOC104825896, LOC104816094, LOC104825030, LOC104807432, LOC104812909, LOC104827485, LOC104806217, LOC104811825, LOC104825096, LOC104826677,
LOC104826509, LOC104814943, LOC104801163, LOC104804576, LOC104802083, LOC104820199, LOC104801523, LOC104824456, LOC104818772, LOC104798589, LOC104820107, LOC104802750, LOC104811089, LOC104826337, LOC104805996, LOC104804639, LOC104812277, LOC104817147, LOC104819974, LOC104826285, LOC104819177, LOC104801673, LOC104807145, LOC104798595, LOC104823808,
LOC104809029, LOC104814861, LOC104820721, LOC104806819, LOC104798918, LOC104804511, LOC104824707, LOC104811736, LOC104798891, LOC104818550, LOC104807805, LOC104817193, LOC104801102, LOC104801143, LOC104818025, LOC104821481, LOC104816812, LOC104808623, LOC104813459, LOC104800095, LOC104813290, LOC104820142, LOC104805873, LOC104819826, LOC104820815,
LOC104806669, LOC104815512, LOC104825005, LOC104807002, LOC104802751, LOC104813295, LOC104818579, LOC104822438, LOC104809818, LOC104822015, LOC104821506, LOC104826007, LOC104805624, LOC104815890, LOC104807590, LOC104798851, LOC104800550, LOC104813262, LOC104808422, LOC104801126, LOC104799813, LOC104800539, LOC104825129, LOC104824757, LOC104804357,
LOC104805442, LOC104824824, LOC104800927, LOC104824299, LOC104817662, LOC104814052, LOC104827251, LOC104799647, LOC104810358, LOC104804829, TRNAA-CGC, LOC104801748, LOC104820176, LOC104816965, LOC104800942, LOC104813015, LOC104822942, LOC104810481, LOC104815930, LOC104809850, LOC104825172, LOC104818413, LOC104802245, LOC104815796, LOC104801707,
LOC104818570, LOC104805721, LOC104812019, LOC104804659, LOC104812397, LOC104807118, LOC104805693, LOC104810192, LOC104803415, LOC104806806, LOC104809587, LOC104808236, LOC104814992, LOC104798732, LOC104813368, LOC104815831, LOC104818917, LOC104798799, LOC104810298, LOC104817165, LOC104807906, LOC104803725, LOC104799196, LOC104806886, LOC104800967,
LOC104826717, LOC104824868, LOC104802157, LOC104809476, LOC104808982, LOC104808882, LOC104823371, LOC104820052, LOC104799144, LOC104817312, LOC104811899, LOC104825111, LOC104827710, LOC104820201, LOC104827746, LOC104813438, LOC104821607, LOC104812999, LOC104815282, LOC104804513, LOC104799467, LOC104812855, LOC104824418, LOC104822474, LOC104818558,
LOC104822522, LOC104802009, LOC104813120, LOC104802744, LOC104825828, LOC104825280, LOC104801705, LOC104798968, LOC104812386, LOC104813000, LOC104808512, LOC104812711, LOC104802973, LOC104802937, LOC104816522, LOC104805469, LOC104804096, LOC104803031, LOC104817665, LOC104808752, LOC104818230, LOC104806393, LOC104825516, LOC104814417, LOC104802300,
LOC104799381, LOC104824444, LOC104810189, LOC104827427, LOC104800081, LOC104813263, LOC104814860, LOC104810171, LOC104798428, LOC104816739, LOC104814113, LOC104807147, LOC104819302, LOC104814554, LOC104822124, LOC104818978, LOC104819248, LOC104816783, LOC104804674, LOC104809077, LOC104802867, LOC104818374, LOC104803185, LOC104822292, LOC104827549,
LOC104825685, LOC104808974, LOC104805066, LOC104821532, LOC104798911, LOC104820482, LOC104798566, LOC104802830, LOC104807905, LOC104825954, LOC104817259, LOC104800625, LOC104827668, LOC104809996, LOC104827699, LOC104815612, LOC104802916, LOC104818136, LOC104799941, LOC104807106, LOC104812617, LOC104805500, LOC104807789, LOC104800779, LOC104799532,
LOC104826054, LOC104816975, LOC104801576, LOC104819224, TRNAP-AGG, LOC104819168, LOC104807289, LOC104800630, LOC104824663, LOC104827096, LOC104815152, LOC104818530, LOC104810873, LOC104822538, LOC104810698, LOC104826473, LOC104801873, LOC104808203, LOC104824968, LOC104825419, LOC104812528, LOC104809762, LOC104803850, LOC104824886, LOC104822674,
LOC104805803, LOC104816068, LOC104808344, LOC104804246, LOC104812199, LOC104800122, LOC104815898, LOC104824163, LOC104824487, LOC104799320, LOC104806774, LOC104825143, LOC104823573, LOC104816244, LOC104799542, LOC104825930, LOC104820748, LOC104799222, LOC104826447, LOC104823803, LOC104816070, LOC104815539, LOC104807300, LOC104811963, LOC104824526,
LOC104826988, LOC104799681, LOC104826957, LOC104800002, LOC104800336, LOC104810676, LOC104807722, LOC104822807, LOC104820511, LOC104811635, LOC104804515, LOC104799892, LOC104807220, LOC104827705, LOC104820871, LOC104827083, LOC104819507, LOC104826793, LOC104799432, LOC104812385, LOC104817671, LOC104824178, LOC104802787, LOC104825377, LOC104800705,
LOC104811783, LOC104817435, LOC104805035, LOC104801708, LOC104810405, LOC104824060, LOC104826162, LOC104814664, LOC104815946, LOC104819831, LOC104824267, LOC104815419, LOC104825117, LOC104825969, LOC104814486, LOC104821246, LOC104806274, LOC104808317, LOC104802664, LOC104801188, LOC104818376, LOC104798565, LOC104816528, LOC104811203, TRNAD-GUC,
LOC104808150, LOC104821870, LOC104822208, LOC104810890, LOC104819909, LOC104809956, LOC104822145, LOC104816441, LOC104824282, LOC104812269, LOC104819699, LOC104800147, LOC104811956, LOC104812146, LOC104808673, LOC104809779, LOC104804859, LOC104825013, LOC104804455, LOC104810394, LOC104810609, LOC104814403, LOC104805526, LOC104803986, LOC104822891,
LOC104826959, LOC104803026, LOC104807837, LOC104818927, LOC104811834, LOC104814932, LOC104821650, LOC104809738, LOC104807895, LOC104826834, LOC104825390, LOC104803237, LOC104812358, LOC104820096, LOC104810619, LOC104820475, LOC104822776, LOC104819322, LOC104814172, LOC104818658, LOC104816135, LOC104814682, LOC104807380, LOC104820866, LOC104801239,
LOC104814887, LOC104824478, LOC104818033, LOC104815753, LOC104809024, LOC104821082, LOC104812551, LOC104801295, LOC104821041, LOC104826590, LOC104822636, LOC104812384, LOC104802985, LOC104822607, LOC104823649, LOC104827162, LOC104805958, LOC104805397, LOC104808488, LOC104806412, LOC104815204, LOC104808069, LOC104820169, LOC104826579, LOC104825546,
LOC104822670, LOC104826498, LOC104823221, LOC104809576, LOC104820749, LOC104802731, LOC104816539, LOC104815409, LOC104803861, LOC104799136, LOC104815408, LOC104799049, LOC104807405, LOC104798949, LOC104803792, LOC104811241, LOC104801529, LOC104815361, LOC104811227, LOC104811054, LOC104801981, LOC104813681, LOC104807777, LOC104817392, LOC104815151,
LOC104806882, LOC104814574, LOC104824561, LOC104806469, LOC104805314, LOC104825144, LOC104815237, LOC104824313, LOC104823582, LOC104817778, LOC104814599, LOC104802748, LOC104807480, LOC104820195, LOC104803863, LOC104826056, LOC104823602, LOC104816501, LOC104807330, LOC104815470, LOC104802972, LOC104811797, LOC104825491, LOC104826129, LOC104811527,
LOC104827573, LOC104809176, LOC104817555, LOC104808272, LOC104812851, LOC104820773, LOC104804544, LOC104802347, LOC104814180, LOC104804388, LOC104800376, LOC104818804, LOC104800053, LOC104802266, LOC104823134, LOC104807125, LOC104810597, LOC104812195, LOC104802661, LOC104813864, LOC104799555, LOC104818648, LOC104820092, LOC104817311, LOC104808927,
LOC104803618, LOC104807638, LOC104809157, LOC104810832, LOC104817779, LOC104815015, LOC104799556, LOC104815280, LOC104823056, LOC104813392, LOC104814226, LOC104804245, LOC104819643, LOC104799237, LOC104818365, LOC104827041, LOC104815293, LOC104806974, LOC104817454, LOC104820811, LOC104817950, LOC104819795, LOC104812710, LOC104807248, LOC104811801,
LOC104803923, LOC104812875, LOC104820901, LOC104820857, LOC104804967, LOC104803544, LOC104824893, LOC104810388, LOC104822805, LOC104820861, LOC104809292, LOC104826435, LOC104800349, LOC104806022, LOC104803835, LOC104826621, LOC104799862, LOC104817759, LOC104805537, LOC104804883, LOC104802712, LOC104800433, LOC104817449, LOC104814415, LOC104807365,
LOC104807798, LOC104801304, LOC104827234, LOC104815186, LOC104821662, LOC104801687, LOC104805591, LOC104827741, LOC104803081, LOC104809343, LOC104801726, LOC104820852, LOC104815600, LOC104811644, LOC104823737, LOC104815225, LOC104801105, LOC104822334, LOC104822419, LOC104826477, LOC104806376, LOC104802865, LOC104822762, LOC104824931, LOC104821349,
LOC104815392, LOC104816589, LOC104814263, LOC104800624, LOC104821362, LOC104825333, LOC104799380, LOC104813866, LOC104815645, LOC104809254, LOC104808074, LOC104803120, LOC104822905, LOC104821721, LOC104808315, LOC104806233, LOC104815313, LOC104806624, LOC104816218, LOC104827059, LOC104806167, LOC104818331, LOC104815571, LOC104803285, LOC104819410,
LOC104800193, LOC104801942, LOC104802174, LOC104812494, LOC104805593, LOC104806898, LOC104804681, LOC104802594, LOC104800914, LOC104817561, LOC104820738, LOC104821238, LOC104798624, LOC104820431, LOC104818050, LOC104814405, LOC104819505, LOC104825258, LOC104819104, LOC104810330, LOC104803896, TRNAL-CAG, LOC104826946, LOC104809493, LOC104811431,
LOC104817265, LOC104813989, LOC104817358, LOC104818763, LOC104800026, LOC104801949, LOC104801442, LOC104814553, LOC104817699, LOC104818515, LOC104811079, LOC104826871, LOC104800108, LOC104807990, LOC104809940, LOC104814163, LOC104803826, LOC104819518, LOC104812495, LOC104812837, LOC104799069, LOC104821090, LOC104826442, LOC104809498, LOC104805532,
LOC104801653, LOC104804596, LOC104818690, LOC104815549, LOC104818625, LOC104825430, LOC104827131, LOC104805931, LOC104809049, LOC104822519, LOC104810196, LOC104816802, LOC104799958, LOC104808005, LOC104824547, LOC104800549, LOC104814729, LOC104814021, LOC104826544, LOC104804346, LOC104799559, LOC104812404, LOC104818689, LOC104813642, LOC104820317,
LOC104824825, LOC104807782, LOC104822853, LOC104808555, LOC104823320, LOC104820988, LOC104814197, LOC104807246, LOC104819037, LOC104800247, LOC104803377, LOC104814910, LOC104812317, TRNAN-GUU, LOC104823959, LOC104815840, LOC104820521, LOC104822791, LOC104821332, LOC104810207, LOC104809392, LOC104804044, LOC104815867, LOC104811278, LOC104815210,
LOC104806512, LOC104804621, LOC104818783, LOC104803135, LOC104808993, LOC104827740, LOC104812013, LOC104800401, LOC104811803, LOC104808081, LOC104812440, LOC104825146, LOC104819151, LOC104799576, LOC104807098, LOC104806815, LOC104814340, LOC104827098, LOC104817178, LOC104801267, LOC104807806, LOC104806490, LOC104809080, LOC104820958, LOC104824005,
LOC104800134, LOC104818759, LOC104805792, LOC104802901, LOC104807361, LOC104813005, LOC104802151, LOC104802228, LOC104821723, LOC104810140, LOC104825081, LOC104826945, LOC104801674, LOC104816327, LOC104808686, LOC104818222, LOC104807956, LOC104827108, LOC104811916, LOC104827324, LOC104812293, LOC104819059, LOC104822614, LOC104812790, LOC104804927,
LOC104804430, LOC104809239, LOC104826998, LOC104816601, LOC104804214, TRNAQ-UUG, LOC104827367, LOC104827071, LOC104805563, LOC104801243, LOC104820637, LOC104823315, LOC104807382, LOC104804130, LOC104822930, LOC104817980, LOC104807611, LOC104820891, LOC104800580, LOC104809695, LOC104827218, LOC104801066, LOC104806546, LOC104824665, LOC104804113,
LOC104805470, LOC104799453, LOC104812996, LOC104806503, LOC104807781, LOC104798835, LOC104803067, LOC104807500, LOC104817127, LOC104800727, LOC104802953, LOC104809417, LOC104818268, LOC104806058, TRNAK-CUU, LOC104816465, LOC104810535, LOC104820859, LOC104811514, LOC104811155, LOC104825918, LOC104803533, LOC104816829, LOC104807022, LOC104821795,
LOC104823336, LOC104821388, LOC104824225, LOC104809296, LOC104814701, LOC104802911, LOC104822826, LOC104816742, LOC104818130, LOC104822291, LOC104827295, LOC104803633, LOC104826560, LOC104820248, LOC104822098, LOC104811292, LOC104808043, LOC104808189, LOC104816203, LOC104823632, LOC104799263, LOC104813865, LOC104825820, LOC104819724, LOC104826800,
LOC104814396, LOC104809639, LOC104806119, LOC104800776, LOC104816471, LOC104821611, LOC104818285, LOC104813066, LOC104813928, LOC104807595, LOC104805123, LOC104814134, LOC104821346, LOC104808994, LOC104812184, LOC104815816, LOC104818254, LOC104823826, LOC104805555, LOC104801364, LOC104808683, LOC104810581, LOC104803427, LOC104804835, LOC104811737,
LOC104798752, LOC104806677, LOC104811611, LOC104811181, LOC104825485, LOC104802017, LOC104806435, LOC104820893, LOC104803984, LOC104809521, LOC104820618, LOC104804636, LOC104819676, LOC104802387, LOC104813217, LOC104811309, LOC104811597, LOC104819327, LOC104820980, LOC104826200, LOC104806407, LOC104826085, LOC104827689, LOC104817533, LOC104812931,
LOC104823362, LOC104802684, LOC104819337, LOC104818086, LOC104802495, LOC104814942, LOC104822219, LOC104800388, LOC104826378, LOC104813357, LOC104801259, LOC104826328, LOC104809542, LOC104822897, LOC104804146, TRNAT-AGU, LOC104816332, LOC104816823, LOC104824434, LOC104808411, LOC104809395, LOC104823162, LOC104820232, LOC104799534, LOC104808063,
LOC104799610, LOC104808407, LOC104815853, LOC104813097, LOC104798622, LOC104812727, LOC104809225, LOC104823025, LOC104812400, LOC104804935, LOC104814395, LOC104801355, LOC104826287, LOC104822304, LOC104821578, LOC104801170, LOC104814534, LOC104799492, LOC104827262, LOC104798806, LOC104817556, LOC104825098, LOC104802180, LOC104800058, LOC104808029,
LOC104816077, LOC104826779, LOC104827684, LOC104806454, LOC104816972, LOC104811474, LOC104801559, LOC104818563, LOC104825130, LOC104809714, LOC104823202, LOC104815338, LOC104805668, LOC104810128, LOC104805120, LOC104803717, LOC104823453, LOC104803170, LOC104822426, LOC104820657, LOC104817586, LOC104827603, LOC104805366, LOC104814993, LOC104801349,
LOC104825348, LOC104817602, LOC104803865, LOC104826994, LOC104815190, LOC104822537, LOC104810177, LOC104813351, LOC104825575, LOC104816950, LOC104802546, LOC104806998, LOC104819161, LOC104812426, LOC104802837, LOC104812303, LOC104814436, LOC104821634, LOC104819441, LOC104822164, LOC104826766, LOC104817373, LOC104819036, LOC104811212, LOC104822770,
LOC104803466, LOC104806519, LOC104824662, LOC104806014, LOC104800561, LOC104822313, LOC104827310, LOC104825405, LOC104807538, LOC104812562, LOC104804195, LOC104806678, LOC104801100, LOC104808854, LOC104824691, LOC104812954, LOC104800582, LOC104807836, LOC104809140, LOC104817809, LOC104810723, LOC104817129, LOC104813851, LOC104808421, LOC104809952,
LOC104803905, LOC104817484, LOC104820247, LOC104805564, LOC104826530, LOC104807843, LOC104802999, LOC104813950, LOC104826077, LOC104808839, LOC104799548, LOC104811211, LOC104806988, LOC104818551, LOC104820403, LOC104800979, LOC104822418, LOC104824671, LOC104818068, LOC104805327, LOC104816576, LOC104814390, LOC104818726, LOC104803961, LOC104812132,
LOC104816099, LOC104814356, LOC104816269, LOC104809223, LOC104819988, LOC104800641, LOC104799460, LOC104823338, LOC104810778, LOC104809783, LOC104813308, LOC104826086, LOC104801124, LOC104810107, LOC104802176, LOC104822189, LOC104818330, LOC104799026, LOC104811935, LOC104804635, LOC104818963, LOC104812246, LOC104804374, LOC104819541, LOC104809541,
LOC104825640, LOC104803054, LOC104799527, LOC104818290, LOC104801246, LOC104821798, LOC104822234, LOC104803748, LOC104814123, LOC104803002, LOC104818841, LOC104827215, LOC104814747, LOC104799164, LOC104811372, LOC104804264, LOC104802977, LOC104799711, LOC104809499, LOC104818874, LOC104813057, LOC104817869, LOC104799099, LOC104814892, LOC104826309,
LOC104817489, LOC104803501, LOC104806805, LOC104827015, LOC104822900, LOC104799179, LOC104812712, LOC104800130, LOC104823354, LOC104821996, LOC104810156, LOC104803230, LOC104805081, LOC104822191, LOC104825657, LOC104805562, LOC104814758, LOC104818950, LOC104827074, LOC104821911, LOC104810094, LOC104813735, LOC104799523, LOC104814679, LOC104820010,
LOC104802802, LOC104811754, LOC104798504, LOC104823010, LOC104819473, LOC104826249, LOC104815799, LOC104809083, LOC104802829, LOC104811214, LOC104806344, LOC104817486, LOC104812904, LOC104820620, LOC104824672, LOC104811045, LOC104812580, LOC104819422, LOC104813114, LOC104803422, LOC104808925, LOC104824586, LOC104818173, LOC104811314, LOC104811230,
LOC104815213, LOC104809384, LOC104820969, LOC104821672, LOC104822627, LOC104801343, LOC104804671, LOC104803168, LOC104800366, LOC104823610, LOC104814414, LOC104809571, LOC104820266, LOC104826894, LOC104810373, LOC104820563, LOC104819930, LOC104801147, LOC104824580, LOC104823312, LOC104816286, LOC104825298, LOC104809879, LOC104817282, LOC104815902,
LOC104813597, LOC104809048, LOC104827676, LOC104803452, LOC104825919, LOC104804426, LOC104823586, LOC104801197, LOC104816542, LOC104808760, LOC104802241, LOC104802700, LOC104804087, LOC104810923, LOC104806168, LOC104808324, LOC104818398, LOC104817180, LOC104805159, LOC104814000, LOC104820787, LOC104802771, LOC104809548, LOC104809858, LOC104820442,
LOC104820024, LOC104822459, LOC104809135, LOC104800687, LOC104816394, LOC104825586, LOC104799764, LOC104808504, LOC104808600, LOC104809348, LOC104823897, LOC104823498, LOC104820562, LOC104812403, LOC104825079, LOC104827279, LOC104798526, LOC104801148, LOC104814751, LOC104827686, LOC104819432, LOC104827750, LOC104814697, LOC104808432, LOC104824826,
LOC104811108, LOC104804786, LOC104816092, LOC104826331, LOC104820173, LOC104817335, LOC104809551, LOC104810938, LOC104825804, LOC104818832, LOC104810181, LOC104827453, LOC104808814, LOC104804333, LOC104809280, LOC104801154, LOC104822112, LOC104808680, LOC104804526, LOC104815183, LOC104816720, LOC104801517, LOC104827299, LOC104809906, LOC104801934,
LOC104813540, LOC104807971, LOC104826466, LOC104825338, LOC104804121, LOC104809537, LOC104802128, LOC104815972, LOC104805256, LOC104799771, LOC104823572, LOC104806409, LOC104798939, LOC104809761, LOC104808294, LOC104819390, LOC104801129, LOC104810982, LOC104802071, LOC104826388, LOC104827680, LOC104823772, LOC104810610, LOC104806850, LOC104798347,
LOC104815504, LOC104811840, LOC104815254, LOC104819208, LOC104808871, LOC104817253, LOC104815543, LOC104805640, LOC104818488, LOC104798647, LOC104824219, LOC104827755, LOC104804524, LOC104798619, LOC104818635, LOC104812953, LOC104818101, LOC104826570, LOC104827144, LOC104802244, LOC104798452, LOC104800192, LOC104825056, LOC104820110, LOC104820776,
LOC104807740, LOC104802550

Product: ethylene-responsive transcription factor ERF014
